# Phenylalanine, tyrosine and tryptophan biosynthesis - Actinopolyspora erythraea
KEGG pathway aey00400
Organism: Actinopolyspora erythraea (Prokaryotes > Bacteria > Actinomycetota > Actinopolyspora)
Projected from a reference pathway through KEGG orthologs, so not all of it need apply to this organism.
Only part of this genome's gene assignments is listed here.
Class: Metabolism > Amino acid metabolism

Tryptophan biosynthesis, chorismate => tryptophan (module M00023, complete in this genome):
Step 1: Chorismate => Anthranilate. Chorismate + Ammonia <=> Anthranilate + Pyruvate + H2O (R00985, EC 4.1.3.27). Catalysed by anthranilate synthase component I: CDG81_08090, CDG81_20660; anthranilate synthase component II: CDG81_20655. Alternatively: Chorismate + L-Glutamine <=> Anthranilate + Pyruvate + L-Glutamate (R00986, EC 4.1.3.27). Catalysed by anthranilate synthase component I: CDG81_08090, CDG81_20660; anthranilate synthase component II: CDG81_20655.
Step 2: Anthranilate <=> N-(5-Phospho-D-ribosyl)anthranilate. N-(5-Phospho-D-ribosyl)anthranilate + Diphosphate <=> Anthranilate + 5-Phospho-alpha-D-ribose 1-diphosphate (R01073, EC 2.4.2.18). Catalysed by anthranilate phosphoribosyltransferase: trpD (CDG81_16245), trpD (CDG81_20650).
Step 3: N-(5-Phospho-D-ribosyl)anthranilate <=> 1-(2-Carboxyphenylamino)-1-deoxy-D-ribulose 5-phosphate (R03509, EC 5.3.1.24). Catalysed by phosphoribosyl isomerase A: CDG81_08070.
Step 4: 1-(2-Carboxyphenylamino)-1-deoxy-D-ribulose 5-phosphate <=> Indoleglycerol phosphate. Reaction R03508.
Step 5: Indoleglycerol phosphate <=> L-Tryptophan. L-Serine + Indoleglycerol phosphate <=> L-Tryptophan + D-Glyceraldehyde 3-phosphate + H2O (R02722, EC 4.2.1.20). Catalysed by tryptophan synthase alpha chain: CDG81_20635; tryptophan synthase beta chain: trpB (CDG81_08105), trpB (CDG81_20640).

Further reactions:
Phosphoenolpyruvate + D-Erythrose 4-phosphate => 2-Dehydro-3-deoxy-D-arabino-heptonate 7-phosphate. Phosphoenolpyruvate + D-Erythrose 4-phosphate + H2O <=> 2-Dehydro-3-deoxy-D-arabino-heptonate 7-phosphate + Orthophosphate (R01826, EC 2.5.1.54). Catalysed by 3-deoxy-7-phosphoheptulonate synthase: CDG81_12745, CDG81_16145, CDG81_16860, CDG81_20630.
3-Dehydroquinate <=> 3-Dehydroshikimate. 3-Dehydroquinate <=> 3-Dehydroshikimate + H2O (R03084, EC 4.2.1.10). Catalysed by 3-dehydroquinate dehydratase II: aroQ (CDG81_15100).
Shikimate 3-phosphate <=> 5-O-(1-Carboxyvinyl)-3-phosphoshikimate. Phosphoenolpyruvate + Shikimate 3-phosphate <=> Orthophosphate + 5-O-(1-Carboxyvinyl)-3-phosphoshikimate (R03460, EC 2.5.1.19). Catalysed by 3-phosphoshikimate 1-carboxyvinyltransferase: aroA (CDG81_04365).
Phenylpyruvate <=> L-Phenylalanine. L-Phenylalanine + 2-Oxoglutarate <=> Phenylpyruvate + L-Glutamate (R00694, EC 2.6.1.1, 2.6.1.9). Catalysed by aspartate aminotransferase: CDG81_20255; histidinol-phosphate aminotransferase: hisC (CDG81_00865).
3-(4-Hydroxyphenyl)pyruvate <=> L-Tyrosine. L-Tyrosine + 2-Oxoglutarate <=> 3-(4-Hydroxyphenyl)pyruvate + L-Glutamate (R00734, EC 2.6.1.1, 2.6.1.9). Catalysed by aspartate aminotransferase: CDG81_20255; histidinol-phosphate aminotransferase: hisC.
Indoleglycerol phosphate <=> Indole. Indoleglycerol phosphate <=> Indole + D-Glyceraldehyde 3-phosphate (R02340, EC 4.2.1.20). Catalysed by tryptophan synthase alpha chain: CDG81_20635; tryptophan synthase beta chain: trpB.
Indole => L-Tryptophan. L-Serine + Indole <=> L-Tryptophan + H2O (R00674, EC 4.2.1.20). Catalysed by tryptophan synthase alpha chain: CDG81_20635; tryptophan synthase beta chain: trpB.

Modules complete in this genome:
Tryptophan biosynthesis, chorismate => tryptophan (M00023)
